Strigolactone-mediated axillary bud dormancy and suppression of tillering

Organism: Zea mays
Source: Plant Reactome R-ZMA-9924511; GO: gravitropism (GO:0009630)

Inferred computationally, by protein orthology, from the curated rice pathway; names of forms and residue numbers follow that pathway's proteins.

Parent pathway: Shoot gravitropism: development, growth, and architecture of shoot in response to gravity

Steps (the source gives no order; links and order are inferred where one step's product is used by another):

Step 1: Expression of OsTB1
Outputs: Homologues of OsTB1
Location: nucleoplasm
Activators (+): Homologues of IPA1 (SPL14)
Where:
  Homologues of OsTB1 = any of LOC103625960, LOC103643875
  Homologues of IPA1 (SPL14) = any of ub3, ub2
Follows, from another pathway: Strigolactone signaling
Leads to: step 5, step 2

Step 2: HOX12/OsGT1 transcription in seedling
Outputs: Homologues of HOX12/ OsGT1
Location: nucleoplasm
Activators (+): Homologues of OsTB1
Where:
  Homologues of HOX12/ OsGT1 = any of HOX12/ OsGT1 (LOC100274482), HOX12/ OsGT1 (Zm00001d048172)
Leads to: step 3

Step 3: Expression of EUI1
Outputs: CYP714D1/EUI1 (LOC103630512)
Location: endoplasmic reticulum membrane
Activators (+): Homologues of HOX12/ OsGT1 [nucleoplasm]
Leads to: step 4

Step 4: deactivation (epoxydation) of GA4 by EUI1
GA4 [cytosol] → 16alpha,17-epoxy GA4
Enzyme or catalyst: CYP714D1/EUI1 (LOC103630512) [endoplasmic reticulum membrane], monooxygenase activity
Where:
  GA4 = gibberellin A4

Step 5: OsMADS57-OsTB1 dimer formation
OsMADS57 (Zm00001d017932) + Homologues of OsTB1 → OsMADS57-OsTB1
Location: nucleoplasm
Where:
  OsMADS57-OsTB1 = complex of OsMADS57 (Zm00001d017932), Homologues of OsTB1

Step 6: Transcription of DWARF 14 (D14)
Outputs: Homologues of DWARF14 (D14)
Location: nucleoplasm
Negative regulators: OsMADS57 (Zm00001d017932)
Where:
  Homologues of DWARF14 (D14) = any of LOC103639460, LOC100284268

Step 7: Expression of DWARF3
Outputs: Homologues of DWARF3 (D3)
Location: nucleoplasm
Where:
  Homologues of DWARF3 (D3) = any of LOC103631147, LOC100381787

Step 8: Positive regulation of ABA biosynthesis enzyme NCED1
Outputs: Homologues of NCED1
Location: plastid
Where:
  Homologues of NCED1 = any of NCED1 (LOC103627610), NCED1 (LOC100501454)

Participating genes (14): LOC100274482, LOC100284268, LOC100381787, LOC100501454, LOC103625960, LOC103627610, LOC103630512, LOC103631147, LOC103639460, LOC103643875, Zm00001d017932, Zm00001d048172, ub2, ub3